A KEGG organism pathway
Organism: Aerococcus tenax (Prokaryotes > Bacteria > Bacilli > Aerococcus)
Projected from a reference pathway through KEGG orthologs, so not all of it need apply to this organism.

Reactions:
* dTDP-glucose => dTDP-4-oxo-6-deoxy-D-glucose. dTDP-glucose <=> dTDP-4-oxo-6-deoxy-D-glucose + H2O (R06513, EC 4.2.1.46). Catalysed by dTDP-glucose 4,6-dehydratase: rfbB (DBT50_004990).
* D-Glucose 1-phosphate <=> D-Glucose 6-phosphate (R08639, EC 5.4.2.2). Catalysed by phosphoglucomutase: DBT50_0001480.
* 1D-myo-Inositol 3-phosphate => myo-Inositol. 1D-myo-Inositol 3-phosphate + H2O <=> myo-Inositol + Orthophosphate (R01187, EC 3.1.3.25). Catalysed by myo-inositol-1(or 4)-monophosphatase: DBT50_0002320, DBT50_008315.
* D-Glucose => D-Glucose 6-phosphate. ATP + D-Glucose <=> ADP + D-Glucose 6-phosphate (R00299, EC 2.7.1.2). Catalysed by glucokinase: DBT50_008710.

The pathway described above: Streptomycin biosynthesis - Aerococcus tenax
KEGG pathway atj00521
Class: Metabolism > Biosynthesis of other secondary metabolites
